Organism: Solanum lycopersicum
Source: MapMan bin assignment (MapMan store resource 539)

Genes assigned to this bin (1):
- LOC101252331 (protein TIC 21, chloroplastic)

MapMan bin: Solute transport > carrier-mediated transport > plastidial iron permease (PIC1)
Identifier: 24.2.24
Parent bin: Solute transport > carrier-mediated transport
